1986146.3 (emmamglass/ProbioticsAndWomensHealth): Glutathione metabolism
Organism: Desulfobulbus oralis
4 reactions and 4 genes.
The model file names no subsystems; reactions are grouped by the subsystem or pathway that their identifiers have in BiGG, VMH, KEGG or MetaCyc, so a group may be only a fragment of its pathway.
Gene identifiers with a prefix, such as deo:CAY53_04415, appear to be sequence matches in KEGG and can belong to other species.

1. Cytosol Aminopeptidase (rxn31689_c), EC 3.4.11.1, 3.4.11.2, 3.4.11.23
   R-S-Cysteinylglycine + H2O <-> R-S-Alanine + Glycine  (cytosol)
   Genes: deo:CAY53_04415 or deo:CAY53_02615

2. L-cysteinylglycine dipeptidase (rxn32991_c), EC 3.4.11.1, 3.4.11.2, 3.4.11.23
   Cys-Gly + H2O <-> Glycine + L-Cysteine  (cytosol)
   Genes: deo:CAY53_04415 or deo:CAY53_02615

3. Isocitrate Dehydrogenase (Nadp+) (rxn33806_c), EC 1.1.1.42
   NADP + Isocitrate -> NADPH + CO2 + 2-Oxoglutarate  (cytosol)
   Genes: deo:CAY53_04160

4. S-adenosylmethioninamine:cadaverine 3-aminopropyltransferase (rxn12049_c), EC 2.5.1.16
   Cadaverine + S-Adenosylmethioninamine <-> Aminopropylcadaverine + H+ + 5-Methylthioadenosine  (cytosol)
   Genes: lut:Lupro_10590

Genes: deo:CAY53_04415, deo:CAY53_02615, deo:CAY53_04160, lut:Lupro_10590